One subsystem of Path2Models BMID000000140991, a genome-scale metabolic model of Schistosoma mansoni: 46 reactions and 57 genes.
The model assigns no subsystems; reactions are grouped by the KEGG pathway of their KEGG reaction, so a group may be only a fragment of its pathway. Arrows are two-way because the pipeline did not curate directions.

1. CDP-diacylglycerol:myo-inositol 3-phosphatidyltransferase, EC 2.7.8.11
   H(+) + CMP + a 1-phosphatidyl-1D-myo-inositol ⇌ myo-inositol + a CDP-diacylglycerol  (intracellular)
   Genes: Smp_132640 or MetaCyc_SMP_132640_MONOMER

2. CTP:phosphatidate cytidyltransferase, EC 2.7.7.41
   H(+) + diphosphate(3-) + a CDP-diacylglycerol ⇌ H(+) + a 1,2-diacylglycerol-3-phosphate + CTP(3-)  (intracellular)
   Genes: Smp_144030 or Smp_177410 or MetaCyc_SMP_144030_MONOMER or MetaCyc_SMP_177410_MONOMER

3. 1,2-diacyl-sn-glycerol 3-phosphate phosphohydrolase, EC 3.1.3.4, 3.1.3.81
   1,2-diacyl-sn-glycerol + phosphate ⇌ a 1,2-diacylglycerol-3-phosphate + H2O  (intracellular)
   Genes: Smp_085240_1 or Smp_085240_2 or Smp_147940_2 or Smp_171720 or Smp_036180 or Smp_131190 or Smp_163080

4. acyl-CoA:1-acyl-sn-glycerol-3-phosphate 2-O-acyltransferase, EC 2.3.1.51
   a 1,2-diacylglycerol-3-phosphate + CoA ⇌ 1-acyl-sn-glycerol 3-phosphate + acyl-CoA  (intracellular)
   Genes: Smp_000070 or Smp_079860_2 or Smp_095580 or Smp_173790 or MetaCyc_SMP_000070_MONOMER or MetaCyc_SMP_028490_MONOMER or MetaCyc_SMP_095580_MONOMER

5. acyl-CoA:sn-glycerol-3-phosphate 1-O-acyltransferase, EC 2.3.1.15
   CoA + 1-acyl-sn-glycerol 3-phosphate ⇌ acyl-CoA + sn-glycerol 3-phosphate(2-)  (intracellular)

6. Acyl-CoA:1-acyl-sn-glycero-3-phosphocholine O-acyltransferase, EC 2.3.1.23, 2.3.1.51
   a 1,2-diacyl-sn-glycero-3-phosphocholine + CoA ⇌ acyl-CoA + 1-acylglycerophosphocholine  (intracellular)
   Genes: Smp_132850_1 or Smp_169040

7. Phosphatidylcholine 2-acylhydrolase, EC 3.1.1.4
   H(+) + fatty acid anion + 1-acylglycerophosphocholine ⇌ H(+) + a 1,2-diacyl-sn-glycero-3-phosphocholine + H2O  (intracellular)
   Genes: Smp_133290

8. R07377, EC 2.7.8.-
   3-sn-phosphatidyl-L-serine + choline ⇌ a 1,2-diacyl-sn-glycero-3-phosphocholine + L-serine  (intracellular)
   Genes: Smp_127890

9. Phosphatidylcholine phosphatidohydrolase, EC 3.1.4.4
   H(+) + a 1,2-diacylglycerol-3-phosphate + choline ⇌ a 1,2-diacyl-sn-glycero-3-phosphocholine + H2O  (intracellular)
   Genes: Smp_151420 or Smp_160830

10. CDP-choline:1,2-diacyl-sn-glycerol cholinephosphotransferase, EC 2.7.8.2
   H(+) + a 1,2-diacyl-sn-glycero-3-phosphocholine + CMP ⇌ CDP-choline(1-) + 1,2-diacyl-sn-glycerol  (intracellular)

11. ATP:1,2-diacylglycerol 3-phosphotransferase, EC 2.7.1.107
   H(+) + a 1,2-diacylglycerol-3-phosphate + ADP ⇌ ATP + 1,2-diacyl-sn-glycerol  (intracellular)
   Genes: Smp_036180 or Smp_131190 or Smp_163080 or Smp_085240_1 or Smp_085240_2 or Smp_147940_2 or Smp_171720

12. CDPethanolamine:1,2-diacylglycerol ethanolaminephosphotransferase, EC 2.7.8.1
   H(+) + CMP + sn-glycero-3-phosphoethanolamine zwitterion ⇌ CDP-ethanolamine(1-) + 1,2-diacyl-sn-glycerol  (intracellular)
   Genes: Smp_071020 or MetaCyc_SMP_135260_MONOMER or MetaCyc_SMP_071020_MONOMER or MetaCyc_SMP_084320_MONOMER

13. CTP:1,2-diacyl-sn-glycerol 3-phosphotransferase, EC 2.7.1.174
   H(+) + a 1,2-diacylglycerol-3-phosphate + CDP ⇌ 1,2-diacyl-sn-glycerol + CTP(3-)  (intracellular)
   Genes: Smp_036180 or Smp_085240_1 or Smp_085240_2 or Smp_131190 or Smp_147940_2 or Smp_163080 or Smp_171720

14. CTP:choline-phosphate cytidylyltransferase, EC 2.7.7.15
   H(+) + choline phosphate + CTP(3-) ⇌ H(+) + diphosphate(3-) + CDP-choline(1-)  (intracellular)
   Genes: Smp_124730 or MetaCyc_SMP_124730_MONOMER

15. CTP:ethanolamine-phosphate cytidylyltransferase, EC 2.7.7.14
   H(+) + diphosphate(3-) + CDP-ethanolamine(1-) ⇌ H(+) + phosphoethanolamine + CTP(3-)  (intracellular)
   Genes: MetaCyc_SMP_158130_MONOMER

16. ATP:ethanolamine O-phosphotransferase, EC 2.7.1.82
   H(+) + phosphoethanolamine + ADP ⇌ ethanolamine + ATP  (intracellular)
   Genes: Smp_015030 or Smp_015050 or Smp_132570

17. L-1-phosphatidylethanolamine:L-serine phosphatidyltransferase, EC 2.7.8.29
   ethanolamine + 3-sn-phosphatidyl-L-serine ⇌ sn-glycero-3-phosphoethanolamine zwitterion + L-serine  (intracellular)
   Genes: Smp_125780 or Smp_021830

18. Phosphatidylethanolamine phosphatidohydrolase, EC 3.1.4.4
   H2O + sn-glycero-3-phosphoethanolamine zwitterion ⇌ a 1,2-diacylglycerol-3-phosphate + ethanolamine  (intracellular)
   Genes: Smp_151420 or Smp_160830

19. Phosphatidylethanolamine 2-acylhydrolase, EC 3.1.1.4
   H2O + sn-glycero-3-phosphoethanolamine zwitterion ⇌ H(+) + fatty acid anion + 1-acyl-sn-glycero-3-phosphoethanolamine  (intracellular)
   Genes: Smp_133290

20. 1-Acyl-sn-glycero-3-phosphoethanolamine aldehydohydrolase, EC 3.1.1.5
   H2O + 1-acyl-sn-glycero-3-phosphoethanolamine ⇌ H(+) + sn-glycero-3-phosphoethanolamine zwitterion + fatty acid anion  (intracellular)
   Genes: Smp_171820_1

21. L-2-Lysophosphatidylethanolamine aldehydohydrolase, EC 3.1.1.5
   H2O + 2-acyl-sn-glycero-3-phosphoethanolamine ⇌ sn-glycero-3-phosphoethanolamine zwitterion + fatty acid anion  (intracellular)
   Genes: Smp_171820_1

22. R02744, EC 3.1.1.5
   H2O + 2-acylglycerophosphocholine ⇌ H(+) + L-alpha-glycerophosphocholine + fatty acid anion  (intracellular)
   Genes: Smp_171820_1

23. 1-Acyl-sn-glycero-3-phosphocholine acylhydrolase, EC 3.1.1.4, 3.1.1.5
   H2O + 1-acylglycerophosphocholine ⇌ L-alpha-glycerophosphocholine + fatty acid anion  (intracellular)
   Genes: Smp_166530_2 or Smp_171820_1

24. Acyl-CoA:1-acyl-sn-glycero-3-phosphoethanolamine O-acyltransferase, EC 2.3.1.23, 2.3.1.51
   CoA + sn-glycero-3-phosphoethanolamine zwitterion ⇌ acyl-CoA + 1-acyl-sn-glycero-3-phosphoethanolamine  (intracellular)
   Genes: Smp_079860_2 or Smp_169040 or Smp_173790

25. acyl-CoA:1-acyl-sn-glycero-3-phosphoinositol O-acyltransferase, EC 2.3.1.-, 2.3.1.51
   CoA + a 1-phosphatidyl-1D-myo-inositol ⇌ acyl-CoA + 1-acylglycerophosphoinositol  (intracellular)
   Genes: Smp_095580 or Smp_157930

26. R09037, EC 2.3.1.-
   CoA + a cardiolipin ⇌ a monolysocardiolipin + acyl-CoA  (intracellular)
   Genes: Smp_065160 or Smp_095580

27. acyl-CoA:1-acyl-sn-glycero-3-phosphoglycerol O-acyltransferase, EC 2.3.1.-, 2.3.1.51
   CoA + sn-glycerol 3-phosphate(2-) ⇌ acyl-CoA + 1-acyl-sn-glycero-3-phosphoglycerol  (intracellular)
   Genes: Smp_095580 or Smp_132850_1

28. acyl-CoA:1-acyl-sn-glycero-3-phosphoserine O-acyltransferase, EC 2.3.1.-, 2.3.1.51
   CoA + 3-sn-phosphatidyl-L-serine ⇌ 1-acyl-sn-glycero-3-phosphoserine + acyl-CoA  (intracellular)
   Genes: Smp_079860_2 or Smp_169040 or Smp_173790

29. Phsophatidyl-L-serine carboxy-lyase, EC 4.1.1.65
   H(+) + 3-sn-phosphatidyl-L-serine ⇌ CO(2) + sn-glycero-3-phosphoethanolamine zwitterion  (intracellular)
   Genes: Smp_021830 or Smp_125780 or MetaCyc_SMP_021830_MONOMER

30. CDP-diacylglycerol:L-serine 3-phosphatidyltransferase, EC 2.7.8.8
   H(+) + CMP + 3-sn-phosphatidyl-L-serine ⇌ a CDP-diacylglycerol + L-serine  (intracellular)
   Genes: MetaCyc_SMP_125780_MONOMER or MetaCyc_SMP_127890_MONOMER or MetaCyc_SMP_171760_MONOMER

31. CDP-diacylglycerol:sn-glycerol-3-phosphate 3-phosphatidyltransferase, EC 2.7.8.5
   H(+) + CMP + 3-(3-sn-phosphatidyl)-sn-glycerol 1-phosphate ⇌ a CDP-diacylglycerol + sn-glycerol 3-phosphate(2-)  (intracellular)
   Genes: Smp_090820 or MetaCyc_SMP_090820_MONOMER

32. CDP-diacylglycerol:phosphatidylglycerol 3-phosphatidyltransferase, EC 2.7.8.-, 2.7.8.5
   H(+) + CMP + a cardiolipin ⇌ a CDP-diacylglycerol + sn-glycerol 3-phosphate(2-)  (intracellular)
   Genes: Smp_033210

33. sn-Glycerol-3-phosphate:NAD+ 2-oxidoreductase, EC 1.1.1.261, 1.1.1.8, 1.1.1.94
   H(+) + NADH(2-) + glycerone phosphate ⇌ sn-glycerol 3-phosphate(2-) + NAD(+)  (intracellular)
   Genes: Smp_030500_1

34. sn-Glycerol-3-phosphate:(acceptor) 2-oxidoreductase, EC 1.1.5.3, 1.1.99.5
   H(+) + sn-glycerol 3-phosphate(2-) + FAD ⇌ H(+) + FADH2 + glycerone phosphate  (intracellular)
   Genes: Smp_121990

35. sn-Glycerol-3-phosphate:NADP+ 2-oxidoreductase, EC 1.1.1.261, 1.1.1.94
   H(+) + NADPH + glycerone phosphate ⇌ NADP(+) + sn-glycerol 3-phosphate(2-)  (intracellular)
   Genes: MetaCyc_SMP_030500_1_MONOMER

36. R07390, EC 2.7.8.-
   alditol + a cardiolipin ⇌ 2 sn-glycerol 3-phosphate(2-)  (intracellular)
   Genes: Smp_033210

37. Phosphatidylglycerophosphate phosphohydrolase, EC 3.1.3.27
   H2O + 3-(3-sn-phosphatidyl)-sn-glycerol 1-phosphate ⇌ sn-glycerol 3-phosphate(2-) + phosphate  (intracellular)

38. S-Adenosyl-L-methionine:ethanolamine-phosphate N-methyltransferase, EC 2.1.1.103
   H(+) + N-methylethanolaminium phosphate(1-) + S-adenosyl-L-homocysteine ⇌ S-adenosyl-L-methionine + phosphoethanolamine  (intracellular)

39. S-Adenosyl-L-methionine:methylethanolamine phosphate N-methyltransferase, EC 2.1.1.103
   H(+) + S-adenosyl-L-homocysteine + N,N-dimethylethanolamine phosphate(1-) ⇌ N-methylethanolaminium phosphate(1-) + S-adenosyl-L-methionine  (intracellular)

40. S-Adenosyl-L-methionine:phosphatidyl-N-methylethanolamine N-methyltransferase, EC 2.1.1.16, 2.1.1.71
   H(+) + S-adenosyl-L-homocysteine + phosphatidyl-N,N-dimethylethanolamine ⇌ S-adenosyl-L-methionine + phosphatidyl-N-methylethanolamine  (intracellular)

41. S-Adenosyl-L-methionine:phosphatidyl-N-dimethylethanolamine N-methyltransferase, EC 2.1.1.16, 2.1.1.71
   H(+) + a 1,2-diacyl-sn-glycero-3-phosphocholine + S-adenosyl-L-homocysteine ⇌ S-adenosyl-L-methionine + phosphatidyl-N,N-dimethylethanolamine  (intracellular)

42. S-Adenosyl-L-methionine:phosphodimethylethanolamine N-methyltransferase, EC 2.1.1.103
   H(+) + S-adenosyl-L-homocysteine + choline phosphate ⇌ S-adenosyl-L-methionine + N,N-dimethylethanolamine phosphate(1-)  (intracellular)

43. ATP:choline phosphotransferase, EC 2.7.1.32
   H(+) + choline phosphate + ADP ⇌ ATP + choline  (intracellular)
   Genes: Smp_015030 or Smp_132570

44. Acetyl-CoA:choline O-acetyltransferase, EC 2.3.1.6
   CoA + acetylcholine ⇌ acetyl-CoA(4-) + choline  (intracellular)
   Genes: Smp_146910

45. Phosphocholine phosphohydrolase, EC 2.7.7.15, 3.1.3.75
   H2O + choline phosphate ⇌ phosphate + choline  (intracellular)
   Genes: Smp_015030 or Smp_132570

46. Acetylcholine aectylhydrolase, EC 3.1.1.7, 3.1.1.8
   H2O + acetylcholine ⇌ H(+) + acetate + choline  (intracellular)
   Genes: MetaCyc_SMP_125350_MONOMER or MetaCyc_SMP_136690_MONOMER or MetaCyc_SMP_154600_MONOMER or MetaCyc_SMP_078670_MONOMER

Genes: Smp_085240_1, Smp_085240_2, Smp_147940_2, Smp_171720, Smp_036180, Smp_131190, Smp_163080, Smp_000070, Smp_079860_2, Smp_095580, Smp_173790, MetaCyc_SMP_000070_MONOMER, MetaCyc_SMP_028490_MONOMER, MetaCyc_SMP_095580_MONOMER, Smp_132640, MetaCyc_SMP_132640_MONOMER, Smp_125780, Smp_021830, Smp_127890, Smp_132850_1, Smp_169040, Smp_124730, MetaCyc_SMP_124730_MONOMER, Smp_015030, Smp_132570, Smp_146910, Smp_015050, Smp_133290, Smp_151420, Smp_160830, Smp_030500_1, Smp_121990, Smp_071020, MetaCyc_SMP_135260_MONOMER, MetaCyc_SMP_071020_MONOMER, MetaCyc_SMP_084320_MONOMER, Smp_171820_1, Smp_144030, Smp_177410, MetaCyc_SMP_144030_MONOMER, MetaCyc_SMP_177410_MONOMER, MetaCyc_SMP_021830_MONOMER, Smp_166530_2, Smp_090820, MetaCyc_SMP_090820_MONOMER, Smp_033210, Smp_157930, Smp_065160, MetaCyc_SMP_125350_MONOMER, MetaCyc_SMP_136690_MONOMER, MetaCyc_SMP_154600_MONOMER, MetaCyc_SMP_078670_MONOMER, MetaCyc_SMP_030500_1_MONOMER, MetaCyc_SMP_125780_MONOMER, MetaCyc_SMP_127890_MONOMER, MetaCyc_SMP_171760_MONOMER, MetaCyc_SMP_158130_MONOMER

Subsystem: Glycerophospholipid metabolism